Biotin metabolism - Streptococcus parapneumoniae
KEGG pathway spam00780
Organism: Streptococcus parapneumoniae (Prokaryotes > Bacteria > Bacilli > Streptococcus)
Derived from the reference map by orthology, which does not show that the pathway is active here.
Only part of this genome's gene assignments is listed here.
Class: Metabolism > Metabolism of cofactors and vitamins

## Pimeloyl-ACP biosynthesis, BioC-BioH pathway, malonyl-ACP => pimeloyl-ACP (module M00572, partly present)
1) Malonyl-[acyl-carrier protein] => Malonyl-[acp] methyl ester. Reaction R09543.
2) Malonyl-[acp] methyl ester => 3-Ketoglutaryl-[acp] methyl ester. Malonyl-[acp] methyl ester + Malonyl-[acyl-carrier protein] <=> 3-Ketoglutaryl-[acp] methyl ester + CO2 + Acyl-carrier protein (R10115, EC 2.3.1.179). Catalysed by 3-oxoacyl-[acyl-carrier-protein] synthase II: fabB (SP4011_18350).
3) 3-Ketoglutaryl-[acp] methyl ester => 3-Hydroxyglutaryl-[acp] methyl ester. 3-Ketoglutaryl-[acp] methyl ester + NADPH + H+ <=> 3-Hydroxyglutaryl-[acp] methyl ester + NADP+ (R10116, EC 1.1.1.100). Catalysed by 3-oxoacyl-[acyl-carrier protein] reductase: fabG_1 (SP4011_15190), fabG_2 (SP4011_18360).
4) 3-Hydroxyglutaryl-[acp] methyl ester => Enoylglutaryl-[acp] methyl ester. 3-Hydroxyglutaryl-[acp] methyl ester <=> Enoylglutaryl-[acp] methyl ester + H2O (R10117, EC 4.2.1.59). Catalysed by 3-hydroxyacyl-[acyl-carrier-protein] dehydratase: fabA (SP4011_18330).
5) Enoylglutaryl-[acp] methyl ester => Glutaryl-[acp] methyl ester. Reaction R10118.
6) Glutaryl-[acp] methyl ester => 3-Ketopimeloyl-[acp] methyl ester. Glutaryl-[acp] methyl ester + Malonyl-[acyl-carrier protein] <=> 3-Ketopimeloyl-[acp] methyl ester + CO2 + Acyl-carrier protein (R10119, EC 2.3.1.179). Catalysed by 3-oxoacyl-[acyl-carrier-protein] synthase II: fabB.
7) 3-Ketopimeloyl-[acp] methyl ester => 3-Hydroxypimeloyl-[acp] methyl ester. 3-Ketopimeloyl-[acp] methyl ester + NADPH + H+ <=> 3-Hydroxypimeloyl-[acp] methyl ester + NADP+ (R10120, EC 1.1.1.100). Catalysed by 3-oxoacyl-[acyl-carrier protein] reductase: fabG_1, fabG_2.
8) 3-Hydroxypimeloyl-[acp] methyl ester => Enoylpimeloyl-[acp] methyl ester. 3-Hydroxypimeloyl-[acp] methyl ester <=> Enoylpimeloyl-[acp] methyl ester + H2O (R10121, EC 4.2.1.59). Catalysed by 3-hydroxyacyl-[acyl-carrier-protein] dehydratase: fabA.
9) Enoylpimeloyl-[acp] methyl ester => Pimeloyl-[acyl-carrier protein] methyl ester. Reaction R10122.
10) Pimeloyl-[acyl-carrier protein] methyl ester => Pimeloyl-[acyl-carrier protein]. Reaction R09725.

## Further reactions
- Biotin => Biotinyl-5'-AMP. ATP + Biotin <=> Diphosphate + Biotinyl-5'-AMP (R01074, EC 6.3.4.15). Catalysed by BirA family transcriptional regulator, biotin operon repressor / biotin---[acetyl-CoA-carboxylase] ligase: birA (SP4011_03560).
- Biotinyl-5'-AMP => Holo-[carboxylase]. Biotinyl-5'-AMP + Apo-[carboxylase] <=> AMP + Holo-[carboxylase] (R05145, EC 6.3.4.15). Catalysed by BirA family transcriptional regulator, biotin operon repressor / biotin---[acetyl-CoA-carboxylase] ligase: birA.
